Isopentenyl diphosphate biosynthesis via DXP pathway in Palleronia abyssalis

Class: Isoprenoid biosynthesis. Proteins placed by automatic annotation (unreviewed entries).

Sub-pathway: isopentenyl diphosphate from 1-deoxy-D-xylulose 5-phosphate
Step 1 of 6: 1-deoxy-D-xylulose-5-phosphate reductoisomerase (EC 1.1.1.267). Genes: dxr (PAA8504_00124, A0A2R8BQ85)
  2-C-methyl-D-erythritol 4-phosphate + NADP(+) = 1-deoxy-D-xylulose 5-phosphate + NADPH + H(+) [RHEA:13717]
Step 3 of 6: 4-(cytidine 5'-diphospho)-2-C-methyl-D-erythritol kinase (EC 2.7.1.148). Genes: ispE (PAA8504_01368, A0A2R8BTZ0)
  4-CDP-2-C-methyl-D-erythritol + ATP = 4-CDP-2-C-methyl-D-erythritol 2-phosphate + ADP + H(+) [RHEA:18437]
Step 4 of 6: 2-C-methyl-D-erythritol 2,4-cyclodiphosphate synthase (EC 4.6.1.12); 2-C-methyl-D-erythritol 4-phosphate cytidylyltransferase (EC 2.7.7.60). Genes: ispDF (PAA8504_00636, A0A2R8BRN0)
  4-CDP-2-C-methyl-D-erythritol 2-phosphate = 2-C-methyl-D-erythritol 2,4-cyclic diphosphate + CMP [RHEA:23864]
  2-C-methyl-D-erythritol 4-phosphate + CTP + H(+) = 4-CDP-2-C-methyl-D-erythritol + diphosphate [RHEA:13429]
Step 5 of 6: (E)-4-hydroxy-3-methylbut-2-enyl-diphosphate synthase (flavodoxin) (EC 1.17.7.3). Genes: ispG (PAA8504_00562, A0A2R8BRF0)
  (2E)-4-hydroxy-3-methylbut-2-enyl diphosphate + oxidized [flavodoxin] + H2O + 2 H(+) = 2-C-methyl-D-erythritol 2,4-cyclic diphosphate + reduced [flavodoxin] [RHEA:43604]
Step 6 of 6: 4-hydroxy-3-methylbut-2-enyl diphosphate reductase (EC 1.17.7.4). Genes: ispH (PAA8504_03049, A0A2R8BYI5)
  dimethylallyl diphosphate + 2 oxidized [2Fe-2S]-[ferredoxin] + H2O = (2E)-4-hydroxy-3-methylbut-2-enyl diphosphate + 2 reduced [2Fe-2S]-[ferredoxin] + 2 H(+) [RHEA:24825]
  isopentenyl diphosphate + 2 oxidized [2Fe-2S]-[ferredoxin] + H2O = (2E)-4-hydroxy-3-methylbut-2-enyl diphosphate + 2 reduced [2Fe-2S]-[ferredoxin] + 2 H(+) [RHEA:24488]
